# Cyanoamino acid metabolism - Pseudomonas coronafaciens pv. oryzae
KEGG pathway pcof00460
Organism: Pseudomonas coronafaciens pv. oryzae (Prokaryotes > Bacteria > other Gammaproteobacteria > Pseudomonas)
Derived from the reference map by orthology, which does not show that the pathway is active here.
Class: Metabolism > Metabolism of other amino acids

Reactions
  Formamide => Ammonia. Formamide + H2O <=> Formate + Ammonia (R00524, EC 3.5.1.49). Catalysed by formamidase: POR16_18415.
  L-Asparagine => L-Aspartate. L-Asparagine + H2O <=> L-Aspartate + Ammonia (R00485, EC 3.5.1.1). Catalysed by L-asparaginase: POR16_24870.
  3-Cyano-L-alanine => gamma-Glutamyl-beta-cyanoalanine. 3-Cyano-L-alanine + L-Glutamate <=> gamma-Glutamyl-beta-cyanoalanine + H2O (R03970, EC 2.3.2.2). Catalysed by gamma-glutamyltranspeptidase / glutathione hydrolase: ggt (POR16_21190).
  3-Aminopropiononitrile => gamma-Glutamyl-beta-aminopropiononitrile. 3-Aminopropiononitrile + L-Glutamate <=> gamma-Glutamyl-beta-aminopropiononitrile + H2O (R03971, EC 2.3.2.2). Catalysed by gamma-glutamyltranspeptidase / glutathione hydrolase: ggt.
  Dhurrin => (S)-4-Hydroxymandelonitrile. Dhurrin + H2O <=> (S)-4-Hydroxymandelonitrile + beta-D-Glucose (R10035, EC 3.2.1.21). Catalysed by beta-glucosidase: bglX (POR16_05370), POR16_13610, POR16_14100, POR16_15815.
  Glycine <=> L-Serine. 5,10-Methylenetetrahydrofolate + Glycine + H2O <=> Tetrahydrofolate + L-Serine (R00945, EC 2.1.2.1). Catalysed by glycine hydroxymethyltransferase: POR16_03935, POR16_23205.
  Prunasin => Mandelonitrile. Prunasin + H2O <=> Mandelonitrile + D-Glucose (R02558, EC 3.2.1.21). Catalysed by beta-glucosidase: bglX, POR16_13610, POR16_14100, POR16_15815.
  Amygdalin => Prunasin. Prunasin + D-Glucose <=> Amygdalin + H2O (R02985, EC 3.2.1.21). Catalysed by beta-glucosidase: bglX, POR16_13610, POR16_14100, POR16_15815.
  Lotaustralin => (2R)-2-Hydroxy-2-methylbutanenitrile. Lotaustralin + H2O <=> (2R)-2-Hydroxy-2-methylbutanenitrile + beta-D-Glucose (R10039, EC 3.2.1.21). Catalysed by beta-glucosidase: bglX, POR16_13610, POR16_14100, POR16_15815.
  Linamarin => Acetone cyanohydrin. Linamarin + H2O <=> Acetone cyanohydrin + beta-D-Glucose (R10040, EC 3.2.1.21). Catalysed by beta-glucosidase: bglX, POR16_13610, POR16_14100, POR16_15815.
